Pathway: Cationic antimicrobial peptide (CAMP) resistance - Thiomonas intermedia
KEGG pathway tin01503
Organism: Thiomonas intermedia (Prokaryotes > Bacteria > Betaproteobacteria > Thiomonas)
Projected from a reference pathway through KEGG orthologs, so not all of it need apply to this organism.
Class: Human Diseases > Drug resistance: antimicrobial

Cationic antimicrobial peptides (CAMPs) play an important role in host defense against microbial infection and are key components of the innate immune response. These are found among all classes of life ranging from prokaryotes to humans. In addition to the natural peptides, thousands of synthetic variants have been produced. CAMPs weaken the integrity of the bacterial inner and outer membranes and subsequently kill bacterial cells. On the other hand, bacteria have developed a number of mechanisms against CAMPs. These resistance mechanisms include decreased affinity to CAMPs by substitution of anionic cell surface constituents with cationic molecules; biosynthesis and crosslinking of cell envelope components; external trapping mechanisms that bind or neutralize the CAMPs by direct secretion of proteins, or the release of CAMPs binding molecules from the host cell surface; membrane efflux pumps; and production of peptidases.

## Interactions and regulation (reference wiring, genes placed by orthology)
  Polymyxin B (INN)/Colistin (INN) activates Tint_0822 [parS].
  Tint_0830 [acrA] group (Tint_0830 [acrA], Tint_1842 [acrA], Tint_2809 [acrA], Tint_3047 [acrA]) binds Tint_0831 [acrB] group (Tint_0831 [acrB], Tint_1843 [acrB], Tint_2808 [acrB], Tint_3048 [acrB]).
  The complex of Tint_0830 [acrA] group + Tint_0831 [acrB] group binds Tint_0829 [tolC]/Tint_1814 [tolC]/Tint_3046 [tolC].
  Tint_2128 [lpxA] activates KDO2-lipid A.

## Genes
  Tint_0822: integral membrane sensor signal transduction histidine kinase [K18072; EC 2.7.13.3]
  Tint_1738: glycosyl transferase family 2 [K10012; EC 2.4.2.53]
  Tint_1801: polysaccharide deacetylase [K13014; EC 3.5.1.-]
  Tint_1799: cell wall hydrolase/autolysin [K01448; EC 3.5.1.28]
  Tint_0461: protease Do [K04771; EC 3.4.21.107]
  Tint_2383: protease Do [K04771; EC 3.4.21.107]
  Tint_2748: DSBA oxidoreductase [K03673; EC 1.8.4.15]
  Tint_0420: Peptidylprolyl isomerase [K03767; EC 5.2.1.8]
  Tint_0830: efflux transporter, RND family, MFP subunit [K03585]
  Tint_1842: efflux transporter, RND family, MFP subunit [K03585]
  Tint_2809: efflux transporter, RND family, MFP subunit [K03585]
  Tint_3047: efflux transporter, RND family, MFP subunit [K03585]
  Tint_0831: acriflavin resistance protein [K18138]
  Tint_1843: acriflavin resistance protein [K18138]
  Tint_2808: acriflavin resistance protein [K18138]
  Tint_3048: acriflavin resistance protein [K18138]
  Tint_0829: outer membrane efflux protein [K12340]
  Tint_1814: type I secretion outer membrane protein, TolC family [K12340]
  Tint_3046: outer membrane efflux protein [K12340]
  Tint_2128: acyl-(acyl-carrier-protein)--UDP-N-acetylglucosamine O-acyltransferase [K00677; EC 2.3.1.129]
